A KEGG organism pathway
Organism: Candidatus Syntrophocurvum alkaliphilum (Prokaryotes > Bacteria > Clostridia > Syntrophocurvum)
The steps and any description are KEGG's general ones. This genome's genes are matched to them by orthology.

Reaction sequence 1
1. 5-Phospho-alpha-D-ribose 1-diphosphate <=> 1-(5-Phospho-D-ribosyl)-ATP. 1-(5-Phospho-D-ribosyl)-ATP + Diphosphate <=> ATP + 5-Phospho-alpha-D-ribose 1-diphosphate (R01071, EC 2.4.2.17). Catalysed by ATP phosphoribosyltransferase: SYNTR_0223; ATP phosphoribosyltransferase regulatory subunit: SYNTR_0222.
2. 1-(5-Phospho-D-ribosyl)-ATP => Phosphoribosyl-AMP. 1-(5-Phospho-D-ribosyl)-ATP + H2O <=> Phosphoribosyl-AMP + Diphosphate (R04035, EC 3.6.1.31). Catalysed by phosphoribosyl-AMP cyclohydrolase / phosphoribosyl-ATP pyrophosphohydrolase: SYNTR_0228.
3. Phosphoribosyl-AMP => 5-(5-Phospho-D-ribosylaminoformimino)-1-(5-phosphoribosyl)-imidazole-4-carboxamide. Phosphoribosyl-AMP + H2O <=> 5-(5-Phospho-D-ribosylaminoformimino)-1-(5-phosphoribosyl)-imidazole-4-carboxamide (R04037, EC 3.5.4.19). Catalysed by phosphoribosyl-AMP cyclohydrolase / phosphoribosyl-ATP pyrophosphohydrolase: SYNTR_0228.
4. 5-(5-Phospho-D-ribosylaminoformimino)-1-(5-phosphoribosyl)-imidazole-4-carboxamide <=> N-(5'-Phospho-D-1'-ribulosylformimino)-5-amino-1-(5''-phospho-D-ribosyl)-4-imidazolecarboxamide (R04640, EC 5.3.1.16). Catalysed by phosphoribosylformimino-5-aminoimidazole carboxamide ribotide isomerase: SYNTR_0226.
5. N-(5'-Phospho-D-1'-ribulosylformimino)-5-amino-1-(5''-phospho-D-ribosyl)-4-imidazolecarboxamide => D-erythro-1-(Imidazol-4-yl)glycerol 3-phosphate. N-(5'-Phospho-D-1'-ribulosylformimino)-5-amino-1-(5''-phospho-D-ribosyl)-4-imidazolecarboxamide + L-Glutamine <=> D-erythro-1-(Imidazol-4-yl)glycerol 3-phosphate + 1-(5'-Phosphoribosyl)-5-amino-4-imidazolecarboxamide + L-Glutamate (R04558, EC 4.3.2.10). Catalysed by imidazole glycerol-phosphate synthase subunit HisF: SYNTR_0227.
6. D-erythro-1-(Imidazol-4-yl)glycerol 3-phosphate => 3-(Imidazol-4-yl)-2-oxopropyl phosphate. D-erythro-1-(Imidazol-4-yl)glycerol 3-phosphate <=> 3-(Imidazol-4-yl)-2-oxopropyl phosphate + H2O (R03457, EC 4.2.1.19). Catalysed by imidazoleglycerol-phosphate dehydratase: SYNTR_0225.
7. 3-(Imidazol-4-yl)-2-oxopropyl phosphate <=> L-Histidinol phosphate. L-Histidinol phosphate + 2-Oxoglutarate <=> 3-(Imidazol-4-yl)-2-oxopropyl phosphate + L-Glutamate (R03243, EC 2.6.1.9). Catalysed by histidinol-phosphate aminotransferase: SYNTR_0960.
8. L-Histidinol phosphate => L-Histidinol. L-Histidinol phosphate + H2O <=> L-Histidinol + Orthophosphate (R03013, EC 3.1.3.15). Catalysed by histidinol-phosphatase (PHP family): SYNTR_0420.
9. L-Histidinol => L-Histidinal. L-Histidinol + NAD+ <=> L-Histidinal + NADH + H+ (R03012, EC 1.1.1.23). Catalysed by histidinol dehydrogenase: SYNTR_0224.
10. L-Histidinal => L-Histidine. L-Histidinal + H2O + NAD+ <=> L-Histidine + NADH + H+ (R01163, EC 1.1.1.23). Catalysed by histidinol dehydrogenase: SYNTR_0224.

Further reactions
- N-Formimino-L-glutamate <=> L-Glutamate. 5-Formiminotetrahydrofolate + L-Glutamate <=> Tetrahydrofolate + N-Formimino-L-glutamate (R02287, EC 2.1.2.5). Catalysed by glutamate formiminotransferase / 5-formyltetrahydrofolate cyclo-ligase: SYNTR_1301.

Compounds on the reference map, across all species
L-Glutamate; 2-Oxoglutarate; L-Aspartate; 5-Phospho-alpha-D-ribose 1-diphosphate; L-Histidine; Carnosine; Histamine; N-Formimino-L-glutamate; Urocanate; L-Histidinol; N-Formyl-L-aspartate; N-Formyl-L-glutamate; L-Histidinol phosphate; N(pi)-Methyl-L-histidine; beta-Alanyl-N(pi)-methyl-L-histidine; 3-(Imidazol-4-yl)-2-oxopropyl phosphate; L-Histidinal; 1-(5-Phospho-D-ribosyl)-ATP; Phosphoribosyl-AMP; Imidazole-4-acetate; Imidazol-5-yl-pyruvate; N-Formimino-L-aspartate; 4-Imidazolone-5-propanoate; 1-(5-Phosphoribosyl)imidazole-4-acetate; D-erythro-1-(Imidazol-4-yl)glycerol 3-phosphate; 1-(5'-Phosphoribosyl)-5-amino-4-imidazolecarboxamide; 5-(5-Phospho-D-ribosylaminoformimino)-1-(5-phosphoribosyl)-imidazole-4-carboxamide; N-(5'-Phospho-D-1'-ribulosylformimino)-5-amino-1-(5''-phospho-D-ribosyl)-4-imidazolecarboxamide; N-Methylhistamine; Imidazole-4-acetaldehyde; (1-Ribosylimidazole)-4-acetate; 4-Imidazolone-5-acetate; 4-(beta-Acetylaminoethyl)imidazole; Hydantoin-5-propionate; Imidazole lactate; Ergothioneine; Thiourocanic acid; 4-Oxoglutaramate; Hercynine; Methylimidazole acetaldehyde; Methylimidazoleacetic acid; N-Carbamyl-L-glutamate; Isoglutamine; Formylisoglutamine; Dihydrourocanate; S-(Hercyn-2-yl)-L-cysteine S-oxide; gamma-L-Glutamyl-S-(hercyn-2-yl)-L-cysteine S-oxide

This pathway is Histidine metabolism - Candidatus Syntrophocurvum alkaliphilum.
KEGG pathway salq00340
Class: Metabolism > Amino acid metabolism

Related pathways
- Pentose phosphate pathway; Purine metabolism; Alanine, aspartate and glutamate metabolism
